One subsystem of EMBL GEMs Mastigocoleus testarum BC008, a genome-scale metabolic model of Mastigocoleus testarum BC008: 5 reactions and 3 genes.
The model file names no subsystems; reactions are grouped by the subsystem or pathway that their identifiers have in BiGG, VMH, KEGG or MetaCyc, so a group may be only a fragment of its pathway.

1. 4 hydroxybenzoate NADPHoxygen oxidoreductase  3 hydroxylating, EC 1.14.13.33
   4-Hydroxybenzoate + H+ + NADPH + O2 => H2O + NADP+ + 3,4-Dihydroxybenzoate  (cytosol)

2. Protocatechuate 3 4 dioxygenase, EC 1.13.11.3
   O2 + 3,4-Dihydroxybenzoate => 2 H+ + Cis,cis-Butadiene-1,2,4-tricarboxylate  (cytosol)

3. MUCCY kt, EC 5.5.1.2
   H+ + Cis,cis-Butadiene-1,2,4-tricarboxylate => 4-Carboxymuconolactone  (cytosol)

4. 4CMLCL kt, EC 4.1.1.44
   H+ + 4-Carboxymuconolactone => CO2 + 5-Oxo-4,5-dihydrofuran-2-acetate  (cytosol)
   Genes: WP_058184516.1

5. 3-oxoadipate enol-lactone hydrolase, EC 3.1.1.24
   H2O + 5-Oxo-4,5-dihydrofuran-2-acetate => H+ + 3-Oxoadipate  (cytosol)
   Genes: WP_027843825.1 or WP_027844206.1

Subsystem: Aromatic Compounds Degradation, B Ketoadipate pathway